AMP biosynthesis via salvage pathway in Duganella alba

Class: Purine metabolism. Proteins placed by automatic annotation (unreviewed entries).

Sub-pathway: AMP from ADP
Step 1 of 1: adenylate kinase (EC 2.7.4.3). Genes: adk (GJ697_25230, A0A6L5QPF1)
  AMP + ATP = 2 ADP [RHEA:12973]
